Organism: Pelosinus propionicus DSM 13327. Proteins placed by automatic annotation (unreviewed entries).

Sub-pathway: CDP-diacylglycerol from sn-glycerol 3-phosphate
Step 3 of 3: phosphatidate cytidylyltransferase (EC 2.7.7.41). Genes: SAMN04490355_101558 (A0A1I4K1P5)
  a 1,2-diacyl-sn-glycero-3-phosphate + CTP + H(+) = a CDP-1,2-diacyl-sn-glycerol + diphosphate [RHEA:16229]

Pathway: CDP-diacylglycerol biosynthesis (phospholipid metabolism) in Pelosinus propionicus DSM 13327.
